One subsystem of EMBL GEMs Rhodoferax fermentans JCM 7819, a genome-scale metabolic model of Rhodoferax fermentans JCM 7819: 24 reactions and 23 genes.
The model file names no subsystems; reactions are grouped by the subsystem or pathway that their identifiers have in BiGG, VMH, KEGG or MetaCyc, so a group may be only a fragment of its pathway.

1. Aspartate carbamoyltransferase, EC 2.1.3.2
   L-Aspartate + Carbamoyl phosphate → N-Carbamoyl-L-aspartate + H+ + Phosphate  (cytosol)
   Genes: WP_078366524.1

2. Dihydroorotase, EC 3.5.2.3
   (S)-Dihydroorotate + H2O ⇌ N-Carbamoyl-L-aspartate + H+  (cytosol)
   Genes: WP_078364426.1 or WP_078366523.1

3. CTP synthase (glutamine), EC 6.3.4.2
   ATP + L-Glutamine + H2O + UTP → ADP + CTP + L-Glutamate + 2 H+ + Phosphate  (cytosol)
   Genes: WP_078363371.1

4. Dihydoorotic acid dehydrogenase (quinone8)
   (S)-Dihydroorotate + Ubiquinone-8 → Orotate + Ubiquinol-8  (cytosol)
   Genes: WP_078363329.1

5. Orotate phosphoribosyltransferase, EC 2.4.2.10
   Orotidine 5'-phosphate + Diphosphate ⇌ Orotate + 5-Phospho-alpha-D-ribose 1-diphosphate  (cytosol)
   Genes: WP_078364879.1

6. Glutamine phosphoribosyldiphosphate amidotransferase, EC 2.4.2.14
   L-Glutamine + H2O + 5-Phospho-alpha-D-ribose 1-diphosphate → L-Glutamate + Diphosphate + 5-Phospho-beta-D-ribosylamine  (cytosol)
   Genes: WP_078366314.1

7. Phosphoribosylglycinamide synthase, EC 6.3.4.13
   ATP + Glycine + 5-Phospho-beta-D-ribosylamine ⇌ ADP + N1-(5-Phospho-D-ribosyl)glycinamide + H+ + Phosphate  (cytosol)
   Genes: WP_078365850.1

8. Phosphoribosylglycinamide formyltransferase, EC 2.1.2.2
   10-Formyltetrahydrofolate + N1-(5-Phospho-D-ribosyl)glycinamide ⇌ N2-Formyl-N1-(5-phospho-D-ribosyl)glycinamide + H+ + 5,6,7,8-Tetrahydrofolate  (cytosol)
   Genes: WP_078363774.1

9. Phosphoribosylformylglycinamidine synthase, EC 6.3.5.3
   ATP + N2-Formyl-N1-(5-phospho-D-ribosyl)glycinamide + L-Glutamine + H2O → ADP + 2-(Formamido)-N1-(5-phospho-D-ribosyl)acetamidine + L-Glutamate + H+ + Phosphate  (cytosol)
   Genes: WP_078366993.1

10. Phosphoribosylaminoimidazole synthase, EC 6.3.3.1
   ATP + 2-(Formamido)-N1-(5-phospho-D-ribosyl)acetamidine → ADP + 5-amino-1-(5-phospho-D-ribosyl)imidazole + 2 H+ + Phosphate  (cytosol)
   Genes: WP_078363230.1

11. Phosphoribosylaminoimidazolecarboxamide formyltransferase, EC 2.1.2.3
   10-Formyltetrahydrofolate + 5-Amino-1-(5-Phospho-D-ribosyl)imidazole-4-carboxamide ⇌ 5-Formamido-1-(5-phospho-D-ribosyl)imidazole-4-carboxamide + 5,6,7,8-Tetrahydrofolate  (cytosol)
   Genes: WP_078366537.1

12. IMP cyclohydrolase, EC 3.5.4.10
   H2O + IMP ⇌ 5-Formamido-1-(5-phospho-D-ribosyl)imidazole-4-carboxamide  (cytosol)
   Genes: WP_078366537.1

13. GAR transformylase-T, EC 2.1.2.-
   ATP + Formate + N1-(5-Phospho-D-ribosyl)glycinamide → ADP + N2-Formyl-N1-(5-phospho-D-ribosyl)glycinamide + H+ + Phosphate  (cytosol)
   Genes: WP_078365170.1

14. Dihydroorotic acid (menaquinone-8)
   (S)-Dihydroorotate + Menaquinone 8 → Menaquinol 8 + Orotate  (cytosol)
   Genes: WP_078363329.1

15. Dihydoorotic acid dehydrogenase  irreversible, EC 1.3.99.11
   (S)-Dihydroorotate + O2 → Hydrogen peroxide + Orotate  (cytosol)
   Genes: WP_078363329.1

16. Orotidine-5'-phosphate decarboxylase, EC 4.1.1.23
   H+ + Orotidine 5'-phosphate → CO2 + UMP  (cytosol)
   Genes: WP_078364631.1

17. Phosphoribosylaminoimidazolesuccinocarboxamide synthase, EC 6.3.2.6
   5-amino-1-(5-phospho-D-ribosyl)imidazole-4-carboxylate + L-Aspartate + ATP → (S)-2-[5-Amino-1-(5-phospho-D-ribosyl)imidazole-4-carboxamido]succinate + ADP + H+ + Phosphate  (cytosol)
   Genes: WP_078364615.1

18. Adenylosuccinate lyase, EC 4.3.2.2
   (S)-2-[5-Amino-1-(5-phospho-D-ribosyl)imidazole-4-carboxamido]succinate ⇌ 5-Amino-1-(5-Phospho-D-ribosyl)imidazole-4-carboxamide + Fumarate  (cytosol)
   Genes: WP_078364868.1

19. Adenylsuccinate lyase, EC 4.3.2.2
   N6-(1,2-Dicarboxyethyl)-AMP ⇌ AMP + Fumarate  (cytosol)
   Genes: WP_078364868.1

20. Adenylosuccinate synthase, EC 6.3.4.4
   L-Aspartate + GTP + IMP → N6-(1,2-Dicarboxyethyl)-AMP + GDP + 2 H+ + Phosphate  (cytosol)
   Genes: WP_078366969.1

21. GMP reductase, EC 1.7.1.7
   GMP + 2 H+ + Nicotinamide adenine dinucleotide phosphate - reduced → IMP + Nicotinamide adenine dinucleotide phosphate + Ammonium  (cytosol)
   Genes: WP_078364002.1

22. IMP dehydrogenase, EC 1.1.1.205
   H2O + IMP + Nicotinamide adenine dinucleotide → H+ + Nicotinamide adenine dinucleotide - reduced + Xanthosine 5'-phosphate  (cytosol)
   Genes: WP_078365632.1 or WP_078366288.1 or WP_078366443.1

23. GMP synthase, EC 6.3.5.2
   ATP + Ammonium + Xanthosine 5'-phosphate → AMP + GMP + 2 H+ + Diphosphate  (cytosol)
   Genes: WP_078366326.1

24. GMP synthase, EC 6.3.5.2
   ATP + L-Glutamine + H2O + Xanthosine 5'-phosphate → AMP + L-Glutamate + GMP + 2 H+ + Diphosphate  (cytosol)
   Genes: WP_078365633.1 or WP_078366326.1

Genes: WP_078364868.1, WP_078366969.1, WP_078366537.1, WP_078366524.1, WP_078363371.1, WP_078363329.1, WP_078364426.1, WP_078366523.1, WP_078363774.1, WP_078365170.1, WP_078366314.1, WP_078364002.1, WP_078366326.1, WP_078365633.1, WP_078365632.1, WP_078366288.1, WP_078366443.1, WP_078364631.1, WP_078364879.1, WP_078365850.1, WP_078363230.1, WP_078364615.1, WP_078366993.1

Subsystem: Purine and Pyrimidine Biosynthesis